# Thyroid hormone synthesis - Symphalangus syndactylus (siamang)
KEGG pathway ssyn04918
Organism: Symphalangus syndactylus (siamang) (Eukaryotes > Animals > Mammals > Primates)
Projected from a reference pathway through KEGG orthologs, so not all of it need apply to this organism.
Class: Organismal Systems > Endocrine system

Thyroid hormones triiodothyronine (T3) and thyroxine (T4) are essential for normal development, growth and metabolic homeostasis in all vertebrates, and synthesized in the thyroid gland. The functional unit of the thyroid gland is the follicle, delimited by a monolayer of thyrocytes. Polarized thyrocytes surround the follicular lumen; with their basal and apical surfaces facing the bloodstream and the lumen, respectively. To synthesize thyroid hormones, thyrocytes take up iodide at their basal side and concentrate it into the lumen. They also secrete in this lumen the specialized protein thyroglobulin (TG) which serves as a store for the hormones. In the follicular lumen oxidation of iodine, iodination of tyrosines (MIT, 3-monoiodotyrosine; DIT, 3,5-diiodotyrosine) and coupling of iodotyrosines takes place on tyrosine residues in TG, resulting in T3 and T4 synthesis. Iodinated TG is resorbed through the apical membrane and degraded to form T3/T4 in lysosomes; the T3/T4 is then secreted through the basal membrane.

Interactions and regulation (reference wiring, genes placed by orthology):
- Key: -> activation, -| inhibition, => induced expression, =| repressed expression, --- binding, -+- dissociation, ..> indirect effect, -/- lost interaction, ... state change.
- TSHB/CGA -> TSHR
- TSHR -> GNAS/129474810 [GNAS]; GNAQ
- GNAQ -> PLCB3 group (PLCB3, PLCB1, PLCB4, PLCB2)
- PLCB3 group -> Diacylglycerol; D-myo-Inositol 1,4,5-trisphosphate
- D-myo-Inositol 1,4,5-trisphosphate -> ITPR1/ITPR2/ITPR3
- Diacylglycerol -> PRKCA/PRKCB/PRKCG
- PRKCA/PRKCB/PRKCG -> PAX8; CREB1 group (CREB1, ATF2, ATF4, CREB3L3, CREB3L1, CREB3L2, CREB3, CREB3L4, CREB5, ATF6B, 129488401 [ATF4])
- CREB1 group => TG
- PAX8 => TG
- GNAS/129474810 [GNAS] -> ADCY1 group (ADCY1, ADCY2, ADCY3, ADCY4, ADCY5, ADCY6, ADCY7, ADCY8, ADCY9)
- ADCY1 group -> 3',5'-Cyclic AMP
- 3',5'-Cyclic AMP -> PRKACA/PRKACG/PRKACB
- PRKACA/PRKACG/PRKACB -> PAX8; CREB1 group
- ASGR1 --- TG
- DUOXA2 -> DUOX2/DUOX1
- 3-Iodo-L-tyrosine --- TG
- 3,5-Diiodo-L-tyrosine --- TG
- Triiodothyronine --- TG
- Thyroxine --- TG
- LRP2 --- TG

Genes:
- GSR (129491471): glutathione reductase (NADPH) [K00383; EC 1.8.1.7]
- TPO (129468214): thyroid peroxidase [K00431; EC 1.11.1.8]
- GPX7 (129458889): glutathione peroxidase [K00432; EC 1.11.1.9]
- GPX8 (129468109): glutathione peroxidase [K00432; EC 1.11.1.9]
- GPX6 (129473432): glutathione peroxidase [K00432; EC 1.11.1.9]
- GPX5 (129473433): glutathione peroxidase [K00432; EC 1.11.1.9]
- GPX1 (129482012): glutathione peroxidase [K00432; EC 1.11.1.9]
- GPX3 (129486148): glutathione peroxidase [K00432; EC 1.11.1.9]
- GPX2 (129487764): glutathione peroxidase [K00432; EC 1.11.1.9]
- FXYD2 (129479717): sodium/potassium-transporting ATPase subunit gamma (FXYD domain-containing ion transport regulator 2) [K01538]
- ATP1A3 (129466498): sodium/potassium-transporting ATPase subunit alpha [K01539; EC 7.2.2.13]
- ATP1A1 (134733840): sodium/potassium-transporting ATPase subunit alpha [K01539; EC 7.2.2.13]
- 134734442: sodium/potassium-transporting ATPase subunit alpha [K01539; EC 7.2.2.13]
- ATP1A2 (134734443): sodium/potassium-transporting ATPase subunit alpha [K01539; EC 7.2.2.13]
- ATP1B1 (129464978): sodium/potassium-transporting ATPase subunit beta [K01540]
- ATP1B2 (129470102): sodium/potassium-transporting ATPase subunit beta [K01540]
- ATP1B4 (129476082): sodium/potassium-transporting ATPase subunit beta [K01540]
- ATP1B3 (129491209): sodium/potassium-transporting ATPase subunit beta [K01540]
- PRKCA (129462898): (RefSeq) protein kinase C alpha type isoform X1 [K02677; EC 2.7.11.13]
- TSHR (129487594): thyrotropin receptor [K04249]
- PRKACA (129460390): protein kinase A [K04345; EC 2.7.11.11]
- PRKACG (129490466): protein kinase A [K04345; EC 2.7.11.11]
- PRKACB (134733693): protein kinase A [K04345; EC 2.7.11.11]
- ATF4 (129467650): cyclic AMP-dependent transcription factor ATF-4 [K04374]
- 129488401: cyclic AMP-dependent transcription factor ATF-4 [K04374]
- ATF2 (129488074): cyclic AMP-dependent transcription factor ATF-2 [K04450]
- GNAS (129474806): guanine nucleotide-binding protein G(s) subunit alpha [K04632]
- 129474810: guanine nucleotide-binding protein G(s) subunit alpha [K04632]
- GNAQ (129479294): guanine nucleotide-binding protein G(q) subunit alpha [K04634]
- ITPR1 (129471345): inositol 1,4,5-triphosphate receptor type 1 [K04958]
- ITPR2 (129483233): inositol 1,4,5-triphosphate receptor type 2 [K04959]
- ITPR3 (129473782): inositol 1,4,5-triphosphate receptor type 3 [K04960]
- TSHB (134734659): thyrotropin subunit beta [K05251]
- PLCB3 (129460108): (RefSeq) 1-phosphatidylinositol 4,5-bisphosphate phosphodiesterase beta-3 isoform X1 [K05858; EC 3.1.4.11]
- PLCB1 (129474256): (RefSeq) 1-phosphatidylinositol 4,5-bisphosphate phosphodiesterase beta-1 isoform X1 [K05858; EC 3.1.4.11]
- PLCB4 (129474865): (RefSeq) 1-phosphatidylinositol 4,5-bisphosphate phosphodiesterase beta-4 isoform X1 [K05858; EC 3.1.4.11]
- PLCB2 (129482631): (RefSeq) 1-phosphatidylinositol 4,5-bisphosphate phosphodiesterase beta-2 isoform X1 [K05858; EC 3.1.4.11]
- CREB1 (129488339): cyclic AMP-responsive element-binding protein 1 [K05870]
- LRP2 (129488011): (RefSeq) low-density lipoprotein receptor-related protein 2 [K06233]
- ADCY1 (129489943): adenylate cyclase 1 [K08041; EC 4.6.1.1]
- ADCY2 (129464955): adenylate cyclase 2 [K08042; EC 4.6.1.1]
- ADCY3 (129468529): adenylate cyclase 3 [K08043; EC 4.6.1.1]
- ADCY4 (129489292): adenylate cyclase 4 [K08044; EC 4.6.1.1]
- ADCY5 (129471707): adenylate cyclase 5 [K08045; EC 4.6.1.1]
- ADCY6 (129491141): adenylate cyclase 6 [K08046; EC 4.6.1.1]
- ADCY7 (129492521): adenylate cyclase 7 [K08047; EC 4.6.1.1]
- ADCY8 (129486826): adenylate cyclase 8 [K08048; EC 4.6.1.1]
- ADCY9 (129462674): adenylate cyclase 9 [K08049; EC 4.6.1.1]
- CANX (129485909): (RefSeq) calnexin isoform X1 [K08054]
- CGA (129470421): glycoprotein hormones alpha chain [K08522]
- CREB5 (129490105): cyclic AMP-responsive element-binding protein 5 [K09047]
- CREB3L3 (129465340): cyclic AMP-responsive element-binding protein 3 [K09048]
- CREB3L1 (129483878): cyclic AMP-responsive element-binding protein 3 [K09048]
- CREB3L2 (129485054): cyclic AMP-responsive element-binding protein 3 [K09048]
- CREB3 (129490185): cyclic AMP-responsive element-binding protein 3 [K09048]
- CREB3L4 (134734346): cyclic AMP-responsive element-binding protein 3 [K09048]
- ATF6B (129473322): cyclic AMP-dependent transcription factor ATF-6 beta [K09049]
- PAX8 (129461872): paired box protein 8 [K09293]
- NKX2-1 (129489198): homeobox protein Nkx-2.1 [K09342]
- FOXE3 (129476999): forkhead box protein E [K09398]
- FOXE1 (129479129): forkhead box protein E [K09398]
- HSP90B1 (129461161): (RefSeq) endoplasmin isoform X2 [K09487]
- 129468888: LOW QUALITY PROTEIN: endoplasmic reticulum chaperone BiP-like [K09490; EC 5.6.1.10]
- HSPA5 (129478883): (RefSeq) endoplasmic reticulum chaperone BiP isoform X1 [K09490; EC 5.6.1.10]
- PDIA4 (129485166): (RefSeq) protein disulfide-isomerase A4 isoform X1 [K09582; EC 5.3.4.1]
- ASGR1 (129470627): asialoglycoprotein receptor 1 [K10063]
- TG (129486836): thyroglobulin [K10809]
- DUOX2 (129482715): (RefSeq) dual oxidase 2 isoform X1 [K13411; EC 1.6.3.1, 1.11.1.-]
- DUOX1 (129482716): (RefSeq) dual oxidase 1 [K13411; EC 1.6.3.1, 1.11.1.-]
- SLC5A5 (129460849): solute carrier family 5 (sodium/iodide cotransporter), member 5 [K14385]
- SLC26A4 (129484882): solute carrier family 26 (sodium-independent chloride/iodide transporter), member 4 [K14702]
- IYD (129463478): iodotyrosine deiodinase [K17231; EC 1.21.1.1]
- DUOXA2 (129482719): (RefSeq) dual oxidase maturation factor 2 [K17232]
- PRKCB (129457513): classical protein kinase C beta type [K19662; EC 2.7.11.13]
- PRKCG (129460671): classical protein kinase C gamma type [K19663; EC 2.7.11.13]
- TTR (129489616): transthyretin [K20731]
- SERPINA7 (129476292): thyroxine-binding globulin [K20734]
